# Cyanoamino acid metabolism - Flavisolibacter tropicus
KEGG pathway fla00460
Organism: Flavisolibacter tropicus (Prokaryotes > Bacteria > Bacteroidota > Flavisolibacter)
Derived from the reference map by orthology, which does not show that the pathway is active here.
Class: Metabolism > Metabolism of other amino acids

## Reactions
L-Asparagine => L-Aspartate. L-Asparagine + H2O <=> L-Aspartate + Ammonia (R00485, EC 3.5.1.1). Catalysed by L-asparaginase: SY85_19545, ansB (SY85_24590); L-asparaginase / beta-aspartyl-peptidase: SY85_22380.
3-Cyano-L-alanine => gamma-Glutamyl-beta-cyanoalanine. 3-Cyano-L-alanine + L-Glutamate <=> gamma-Glutamyl-beta-cyanoalanine + H2O (R03970, EC 2.3.2.2). Catalysed by gamma-glutamyltranspeptidase / glutathione hydrolase: SY85_08685, SY85_22790.
3-Aminopropiononitrile => gamma-Glutamyl-beta-aminopropiononitrile. 3-Aminopropiononitrile + L-Glutamate <=> gamma-Glutamyl-beta-aminopropiononitrile + H2O (R03971, EC 2.3.2.2). Catalysed by gamma-glutamyltranspeptidase / glutathione hydrolase: SY85_08685, SY85_22790.
Dhurrin => (S)-4-Hydroxymandelonitrile. Dhurrin + H2O <=> (S)-4-Hydroxymandelonitrile + beta-D-Glucose (R10035, EC 3.2.1.21). Catalysed by beta-glucosidase: SY85_05315, SY85_09690, SY85_11550.
Glycine <=> L-Serine. 5,10-Methylenetetrahydrofolate + Glycine + H2O <=> Tetrahydrofolate + L-Serine (R00945, EC 2.1.2.1). Catalysed by glycine hydroxymethyltransferase: glyA (SY85_08155).
Prunasin => Mandelonitrile. Prunasin + H2O <=> Mandelonitrile + D-Glucose (R02558, EC 3.2.1.21). Catalysed by beta-glucosidase: SY85_05315, SY85_09690, SY85_11550.
Amygdalin => Prunasin. Prunasin + D-Glucose <=> Amygdalin + H2O (R02985, EC 3.2.1.21). Catalysed by beta-glucosidase: SY85_05315, SY85_09690, SY85_11550.
Lotaustralin => (2R)-2-Hydroxy-2-methylbutanenitrile. Lotaustralin + H2O <=> (2R)-2-Hydroxy-2-methylbutanenitrile + beta-D-Glucose (R10039, EC 3.2.1.21). Catalysed by beta-glucosidase: SY85_05315, SY85_09690, SY85_11550.
Linamarin => Acetone cyanohydrin. Linamarin + H2O <=> Acetone cyanohydrin + beta-D-Glucose (R10040, EC 3.2.1.21). Catalysed by beta-glucosidase: SY85_05315, SY85_09690, SY85_11550.
